Organism: Oryza sativa ssp. indica
Source: MapMan bin assignment (PLAZA 5.0)

Genes assigned to this bin (3):
- OsR498G0307046900.01
- OsR498G0714275700.01
- OsR498G0917924800.01

MapMan bin: Protein modification > phosphorylation > CMGC protein kinase superfamily > protein kinase (SRPK)
Identifier: 18.4.3.5
Parent bin: Protein modification > phosphorylation > CMGC protein kinase superfamily
